Nitric oxide reduction in Aeromonas salmonicida subsp. pectinolytica 34mel

Class: Nitrogen metabolism. Proteins placed by automatic annotation (unreviewed entries).

Member. Genes: norW (Asalp_44370, T0PK68)
  2 reduced [nitric oxide reductase rubredoxin domain] + NAD(+) + H(+) = 2 oxidized [nitric oxide reductase rubredoxin domain] + NADH [RHEA:42960]
Other members. Genes: norR (Asalp_44390, T0PBI0), norV (Asalp_44380, T0PNQ1)
